5-phospho-alpha-D-ribose 1-diphosphate biosynthesis in Prosthecobacter debontii

Class: Metabolic intermediate biosynthesis. Proteins placed by automatic annotation (unreviewed entries).

Sub-pathway: 5-phospho-alpha-D-ribose 1-diphosphate from D-ribose 5-phosphate (route I)
Step 1 of 1: ribose-phosphate diphosphokinase (EC 2.7.6.1). Genes: prs (SAMN02745166_02163, A0A1T4XZI0)
  D-ribose 5-phosphate + ATP = 5-phospho-alpha-D-ribose 1-diphosphate + AMP + H(+) [RHEA:15609]
